Hexose metabolism in Todus mexicanus

Class: Carbohydrate metabolism. Proteins placed by automatic annotation (unreviewed entries).

Member: hexokinase (EC 2.7.1.1); glucokinase (EC 2.7.1.2). Genes: Hk1_0 (TODMEX_R01063, A0A851D1N9)
  D-glucose + ATP = D-glucose 6-phosphate + ADP + H(+) [RHEA:17825]
  a D-hexose + ATP = a D-hexose 6-phosphate + ADP + H(+) [RHEA:22740]
Member: hexokinase (EC 2.7.1.1); glucokinase (EC 2.7.1.2). Genes: Hk1_1 (TODMEX_R01113, A0A851D8L9), Hk2 (TODMEX_R05114, A0A851D9R1)
  D-glucose + ATP = D-glucose 6-phosphate + ADP + H(+) [RHEA:17825]
  a D-hexose + ATP = a D-hexose 6-phosphate + ADP + H(+) [RHEA:22740]
  D-fructose + ATP = D-fructose 6-phosphate + ADP + H(+) [RHEA:16125]
Member: hexokinase (EC 2.7.1.1); glucokinase (EC 2.7.1.2). Genes: Hk3 (TODMEX_R01077, A0A851D4K0), Gck (TODMEX_R08088, A0A851DB73)
  D-glucose + ATP = D-glucose 6-phosphate + ADP + H(+) [RHEA:17825]
  a D-hexose + ATP = a D-hexose 6-phosphate + ADP + H(+) [RHEA:22740]
  D-fructose + ATP = D-fructose 6-phosphate + ADP + H(+) [RHEA:16125]
  D-mannose + ATP = D-mannose 6-phosphate + ADP + H(+) [RHEA:11028]
